Organism: Legionella sainthelensi. Proteins placed by automatic annotation (unreviewed entries).

Other members. Genes: lspA (CAB17_12070, A0A2H5FMC4)

Pathway: lipoprotein biosynthesis (signal peptide cleavage) (protein modification) in Legionella sainthelensi.
